# Glycerolipid metabolism - Acetobacter orientalis
KEGG pathway aot00561
Organism: Acetobacter orientalis (Prokaryotes > Bacteria > Alphaproteobacteria > Acetobacter)
The steps and any description are KEGG's general ones. This genome's genes are matched to them by orthology.
Class: Metabolism > Lipid metabolism

## Reactions
  1-Acyl-sn-glycerol 3-phosphate => Phosphatidate. Phosphatidate + CoA <=> 1-Acyl-sn-glycerol 3-phosphate + Acyl-CoA (R02241, EC 2.3.1.51). Catalysed by 1-acyl-sn-glycerol-3-phosphate acyltransferase: AcetOri_orf01476.
  Glycerol => sn-Glycerol 3-phosphate. ATP + Glycerol <=> ADP + sn-Glycerol 3-phosphate (R00847, EC 2.7.1.30). Catalysed by glycerol kinase: AcetOri_orf00497.
  Acyl phosphate + sn-Glycerol 3-phosphate => 1-Acyl-sn-glycerol 3-phosphate. Acyl phosphate + sn-Glycerol 3-phosphate <=> 1-Acyl-sn-glycerol 3-phosphate + Orthophosphate (R12241, EC 2.3.1.275). Catalysed by acyl phosphate:glycerol-3-phosphate acyltransferase: AcetOri_orf01526.
  D-Glycerate => 2-Phospho-D-glycerate. D-Glycerate + ATP <=> 2-Phospho-D-glycerate + ADP (R08572, EC 2.7.1.165). Catalysed by glycerate 2-kinase: AcetOri_orf03222.
  Glycerol <=> D-Glyceraldehyde. Glycerol + NADP+ <=> D-Glyceraldehyde + NADPH + H+ (R01041, EC 1.1.1.2). Catalysed by alcohol dehydrogenase (NADP+): AcetOri_orf01272.
  Acyl-[acyl-carrier protein] => Acyl phosphate. Acyl-[acyl-carrier protein] + Orthophosphate <=> Acyl phosphate + Acyl-carrier protein (R12240, EC 2.3.1.274). Catalysed by phosphate acyltransferase: AcetOri_orf01120.
